Fatty acid biosynthesis - Paenibacillus durus
KEGG pathway pdu00061
Organism: Paenibacillus durus (Prokaryotes > Bacteria > Bacilli > Paenibacillus)
Derived from the reference map by orthology, which does not show that the pathway is active here.
Class: Metabolism > Lipid metabolism

## Fatty acid biosynthesis, elongation (module M00083, complete in this genome)
Step 1: Acetyl-[acyl-carrier protein] + Malonyl-[acyl-carrier protein] => Acetoacetyl-[acp]. Acetyl-[acyl-carrier protein] + Malonyl-[acyl-carrier protein] <=> Acetoacetyl-[acp] + CO2 + Acyl-carrier protein (R04355, EC 2.3.1.179). Catalysed by 3-oxoacyl-[acyl-carrier-protein] synthase II: PDUR_13570, PDUR_21505.
Step 2: Acetoacetyl-[acp] <=> (3R)-3-Hydroxybutanoyl-[acyl-carrier protein]. (3R)-3-Hydroxybutanoyl-[acyl-carrier protein] + NADP+ <=> Acetoacetyl-[acp] + NADPH + H+ (R04533, EC 1.1.1.100). Catalysed by 3-oxoacyl-[acyl-carrier protein] reductase: PDUR_08185, PDUR_08325, PDUR_10340, PDUR_13560, PDUR_14095, PDUR_16215, PDUR_20445, PDUR_22915, PDUR_23775, PDUR_26355, PDUR_27320.
Step 3: (3R)-3-Hydroxybutanoyl-[acyl-carrier protein] <=> But-2-enoyl-[acyl-carrier protein]. (3R)-3-Hydroxybutanoyl-[acyl-carrier protein] <=> But-2-enoyl-[acyl-carrier protein] + H2O (R04428, EC 4.2.1.59). Catalysed by 3-hydroxyacyl-[acyl-carrier-protein] dehydratase: PDUR_14275, PDUR_25375.
Step 4: But-2-enoyl-[acyl-carrier protein] <=> Butyryl-[acp]. Butyryl-[acp] + NAD+ <=> But-2-enoyl-[acyl-carrier protein] + NADH + H+ (R04429, EC 1.3.1.9). Catalysed by enoyl-[acyl-carrier protein] reductase I: PDUR_03315. Alternatively: Butyryl-[acp] + NADP+ <=> But-2-enoyl-[acyl-carrier protein] + NADPH + H+ (R04430, EC 1.3.1.10). Catalysed by enoyl-[acyl-carrier protein] reductase I: PDUR_03315.
Step 5: Butyryl-[acp] + Malonyl-[acyl-carrier protein] => 3-Oxohexanoyl-[acp]. Butyryl-[acp] + Malonyl-[acyl-carrier protein] <=> 3-Oxohexanoyl-[acp] + CO2 + Acyl-carrier protein (R04952, EC 2.3.1.179). Catalysed by 3-oxoacyl-[acyl-carrier-protein] synthase II: PDUR_13570, PDUR_21505.
Step 6: 3-Oxohexanoyl-[acp] <=> (3R)-3-Hydroxyhexanoyl-[acyl-carrier protein]. (3R)-3-Hydroxyhexanoyl-[acyl-carrier protein] + NADP+ <=> 3-Oxohexanoyl-[acp] + NADPH + H+ (R04953, EC 1.1.1.100). Catalysed by 3-oxoacyl-[acyl-carrier protein] reductase: PDUR_08185, PDUR_08325, PDUR_10340, PDUR_13560, PDUR_14095, PDUR_16215, PDUR_20445, PDUR_22915, PDUR_23775, PDUR_26355, PDUR_27320.
Step 7: (3R)-3-Hydroxyhexanoyl-[acyl-carrier protein] <=> trans-Hex-2-enoyl-[acp]. (3R)-3-Hydroxyhexanoyl-[acyl-carrier protein] <=> trans-Hex-2-enoyl-[acp] + H2O (R04954, EC 4.2.1.59). Catalysed by 3-hydroxyacyl-[acyl-carrier-protein] dehydratase: PDUR_14275, PDUR_25375.
Step 8: trans-Hex-2-enoyl-[acp] <=> Hexanoyl-[acp]. Hexanoyl-[acp] + NAD+ <=> trans-Hex-2-enoyl-[acp] + NADH + H+ (R04955, EC 1.3.1.9). Catalysed by enoyl-[acyl-carrier protein] reductase I: PDUR_03315. Alternatively: Hexanoyl-[acp] + NADP+ <=> trans-Hex-2-enoyl-[acp] + NADPH + H+ (R04956, EC 1.3.1.10). Catalysed by enoyl-[acyl-carrier protein] reductase I: PDUR_03315.
Step 9: Hexanoyl-[acp] + Malonyl-[acyl-carrier protein] => 3-Oxooctanoyl-[acp]. Hexanoyl-[acp] + Malonyl-[acyl-carrier protein] <=> 3-Oxooctanoyl-[acp] + CO2 + Acyl-carrier protein (R04957, EC 2.3.1.179). Catalysed by 3-oxoacyl-[acyl-carrier-protein] synthase II: PDUR_13570, PDUR_21505.
Step 10: 3-Oxooctanoyl-[acp] <=> (3R)-3-Hydroxyoctanoyl-[acyl-carrier protein]. (3R)-3-Hydroxyoctanoyl-[acyl-carrier protein] + NADP+ <=> 3-Oxooctanoyl-[acp] + NADPH + H+ (R04536, EC 1.1.1.100). Catalysed by 3-oxoacyl-[acyl-carrier protein] reductase: PDUR_08185, PDUR_08325, PDUR_10340, PDUR_13560, PDUR_14095, PDUR_16215, PDUR_20445, PDUR_22915, PDUR_23775, PDUR_26355, PDUR_27320.
Step 11: (3R)-3-Hydroxyoctanoyl-[acyl-carrier protein] <=> trans-Oct-2-enoyl-[acp]. (3R)-3-Hydroxyoctanoyl-[acyl-carrier protein] <=> trans-Oct-2-enoyl-[acp] + H2O (R04537, EC 4.2.1.59). Catalysed by 3-hydroxyacyl-[acyl-carrier-protein] dehydratase: PDUR_14275, PDUR_25375.
Step 12: trans-Oct-2-enoyl-[acp] <=> Octanoyl-[acp]. Octanoyl-[acp] + NAD+ <=> trans-Oct-2-enoyl-[acp] + NADH + H+ (R04958, EC 1.3.1.9). Catalysed by enoyl-[acyl-carrier protein] reductase I: PDUR_03315. Alternatively: Octanoyl-[acp] + NADP+ <=> trans-Oct-2-enoyl-[acp] + NADPH + H+ (R04959, EC 1.3.1.10). Catalysed by enoyl-[acyl-carrier protein] reductase I: PDUR_03315.
Step 13: Octanoyl-[acp] + Malonyl-[acyl-carrier protein] => 3-Oxodecanoyl-[acp]. Octanoyl-[acp] + Malonyl-[acyl-carrier protein] <=> 3-Oxodecanoyl-[acp] + CO2 + Acyl-carrier protein (R04960, EC 2.3.1.179). Catalysed by 3-oxoacyl-[acyl-carrier-protein] synthase II: PDUR_13570, PDUR_21505.
Step 14: 3-Oxodecanoyl-[acp] <=> (3R)-3-Hydroxydecanoyl-[acyl-carrier protein]. (3R)-3-Hydroxydecanoyl-[acyl-carrier protein] + NADP+ <=> 3-Oxodecanoyl-[acp] + NADPH (R04534, EC 1.1.1.100). Catalysed by 3-oxoacyl-[acyl-carrier protein] reductase: PDUR_08185, PDUR_08325, PDUR_10340, PDUR_13560, PDUR_14095, PDUR_16215, PDUR_20445, PDUR_22915, PDUR_23775, PDUR_26355, PDUR_27320.
Step 15: (3R)-3-Hydroxydecanoyl-[acyl-carrier protein] <=> trans-Dec-2-enoyl-[acp]. (3R)-3-Hydroxydecanoyl-[acyl-carrier protein] <=> trans-Dec-2-enoyl-[acp] + H2O (R04535, EC 4.2.1.59). Catalysed by 3-hydroxyacyl-[acyl-carrier-protein] dehydratase: PDUR_14275, PDUR_25375.
Step 16: trans-Dec-2-enoyl-[acp] <=> Decanoyl-[acp]. Decanoyl-[acp] + NAD+ <=> trans-Dec-2-enoyl-[acp] + NADH + H+ (R04961, EC 1.3.1.9). Catalysed by enoyl-[acyl-carrier protein] reductase I: PDUR_03315. Alternatively: Decanoyl-[acp] + NADP+ <=> trans-Dec-2-enoyl-[acp] + NADPH + H+ (R04962, EC 1.3.1.10). Catalysed by enoyl-[acyl-carrier protein] reductase I: PDUR_03315.
Step 17: Decanoyl-[acp] + Malonyl-[acyl-carrier protein] => 3-Oxododecanoyl-[acp]. Decanoyl-[acp] + Malonyl-[acyl-carrier protein] <=> 3-Oxododecanoyl-[acp] + CO2 + Acyl-carrier protein (R04963, EC 2.3.1.179). Catalysed by 3-oxoacyl-[acyl-carrier-protein] synthase II: PDUR_13570, PDUR_21505.
Step 18: 3-Oxododecanoyl-[acp] <=> (3R)-3-Hydroxydodecanoyl-[acyl-carrier protein]. (3R)-3-Hydroxydodecanoyl-[acyl-carrier protein] + NADP+ <=> 3-Oxododecanoyl-[acp] + NADPH + H+ (R04964, EC 1.1.1.100). Catalysed by 3-oxoacyl-[acyl-carrier protein] reductase: PDUR_08185, PDUR_08325, PDUR_10340, PDUR_13560, PDUR_14095, PDUR_16215, PDUR_20445, PDUR_22915, PDUR_23775, PDUR_26355, PDUR_27320.
Step 19: (3R)-3-Hydroxydodecanoyl-[acyl-carrier protein] <=> trans-Dodec-2-enoyl-[acp]. (3R)-3-Hydroxydodecanoyl-[acyl-carrier protein] <=> trans-Dodec-2-enoyl-[acp] + H2O (R04965, EC 4.2.1.59). Catalysed by 3-hydroxyacyl-[acyl-carrier-protein] dehydratase: PDUR_14275, PDUR_25375.
Step 20: trans-Dodec-2-enoyl-[acp] <=> Dodecanoyl-[acyl-carrier protein]. Dodecanoyl-[acyl-carrier protein] + NAD+ <=> trans-Dodec-2-enoyl-[acp] + NADH + H+ (R04724, EC 1.3.1.9). Catalysed by enoyl-[acyl-carrier protein] reductase I: PDUR_03315. Alternatively: Dodecanoyl-[acyl-carrier protein] + NADP+ <=> trans-Dodec-2-enoyl-[acp] + NADPH + H+ (R04725, EC 1.3.1.10). Catalysed by enoyl-[acyl-carrier protein] reductase I: PDUR_03315.
Step 21: Dodecanoyl-[acyl-carrier protein] + Malonyl-[acyl-carrier protein] => 3-Oxotetradecanoyl-[acp]. Dodecanoyl-[acyl-carrier protein] + Malonyl-[acyl-carrier protein] <=> 3-Oxotetradecanoyl-[acp] + CO2 + Acyl-carrier protein (R04726, EC 2.3.1.179). Catalysed by 3-oxoacyl-[acyl-carrier-protein] synthase II: PDUR_13570, PDUR_21505.
Step 22: 3-Oxotetradecanoyl-[acp] <=> (3R)-3-Hydroxytetradecanoyl-[acyl-carrier protein]. (3R)-3-Hydroxytetradecanoyl-[acyl-carrier protein] + NADP+ <=> 3-Oxotetradecanoyl-[acp] + NADPH + H+ (R04566, EC 1.1.1.100). Catalysed by 3-oxoacyl-[acyl-carrier protein] reductase: PDUR_08185, PDUR_08325, PDUR_10340, PDUR_13560, PDUR_14095, PDUR_16215, PDUR_20445, PDUR_22915, PDUR_23775, PDUR_26355, PDUR_27320.
Step 23: (3R)-3-Hydroxytetradecanoyl-[acyl-carrier protein] <=> trans-Tetradec-2-enoyl-[acp]. (3R)-3-Hydroxytetradecanoyl-[acyl-carrier protein] <=> trans-Tetradec-2-enoyl-[acp] + H2O (R04568, EC 4.2.1.59). Catalysed by 3-hydroxyacyl-[acyl-carrier-protein] dehydratase: PDUR_14275, PDUR_25375.
Step 24: trans-Tetradec-2-enoyl-[acp] <=> Tetradecanoyl-[acp]. Tetradecanoyl-[acp] + NAD+ <=> trans-Tetradec-2-enoyl-[acp] + NADH + H+ (R04966, EC 1.3.1.9). Catalysed by enoyl-[acyl-carrier protein] reductase I: PDUR_03315. Alternatively: Tetradecanoyl-[acp] + NADP+ <=> trans-Tetradec-2-enoyl-[acp] + NADPH + H+ (R04967, EC 1.3.1.10). Catalysed by enoyl-[acyl-carrier protein] reductase I: PDUR_03315.
Step 25: Tetradecanoyl-[acp] + Malonyl-[acyl-carrier protein] => 3-Oxohexadecanoyl-[acp]. Tetradecanoyl-[acp] + Malonyl-[acyl-carrier protein] <=> 3-Oxohexadecanoyl-[acp] + CO2 + Acyl-carrier protein (R04968, EC 2.3.1.179). Catalysed by 3-oxoacyl-[acyl-carrier-protein] synthase II: PDUR_13570, PDUR_21505.
Step 26: 3-Oxohexadecanoyl-[acp] <=> (3R)-3-Hydroxypalmitoyl-[acyl-carrier protein]. (3R)-3-Hydroxypalmitoyl-[acyl-carrier protein] + NADP+ <=> 3-Oxohexadecanoyl-[acp] + NADPH + H+ (R04543, EC 1.1.1.100). Catalysed by 3-oxoacyl-[acyl-carrier protein] reductase: PDUR_08185, PDUR_08325, PDUR_10340, PDUR_13560, PDUR_14095, PDUR_16215, PDUR_20445, PDUR_22915, PDUR_23775, PDUR_26355, PDUR_27320.
Step 27: (3R)-3-Hydroxypalmitoyl-[acyl-carrier protein] <=> trans-Hexadec-2-enoyl-[acp]. (3R)-3-Hydroxypalmitoyl-[acyl-carrier protein] <=> trans-Hexadec-2-enoyl-[acp] + H2O (R04544, EC 4.2.1.59). Catalysed by 3-hydroxyacyl-[acyl-carrier-protein] dehydratase: PDUR_14275, PDUR_25375.
Step 28: trans-Hexadec-2-enoyl-[acp] <=> Hexadecanoyl-[acp]. Hexadecanoyl-[acp] + NAD+ <=> trans-Hexadec-2-enoyl-[acp] + NADH + H+ (R04969, EC 1.3.1.9). Catalysed by enoyl-[acyl-carrier protein] reductase I: PDUR_03315. Alternatively: Hexadecanoyl-[acp] + NADP+ <=> trans-Hexadec-2-enoyl-[acp] + NADPH + H+ (R04970, EC 1.3.1.10). Catalysed by enoyl-[acyl-carrier protein] reductase I: PDUR_03315.

## Fatty acid biosynthesis, initiation (module M00082, complete in this genome)
Step 1: Acetyl-CoA <=> Malonyl-CoA. ATP + Acetyl-CoA + HCO3- <=> ADP + Orthophosphate + Malonyl-CoA (R00742, EC 6.4.1.2). Catalysed by acetyl-CoA carboxylase, biotin carboxylase subunit: PDUR_18415; acetyl-CoA carboxylase carboxyl transferase subunit alpha: PDUR_09805; acetyl-CoA carboxylase carboxyl transferase subunit beta: PDUR_09800; acetyl-CoA carboxylase biotin carboxyl carrier protein: PDUR_18420.
Step 2: Malonyl-CoA => Malonyl-[acyl-carrier protein]. Malonyl-CoA + Acyl-carrier protein <=> CoA + Malonyl-[acyl-carrier protein] (R01626, EC 2.3.1.39). Catalysed by [acyl-carrier-protein] S-malonyltransferase: PDUR_13555.
Step 3: From the substrate of step 1: Acetyl-CoA => Acetyl-[acyl-carrier protein]. Reaction R01624. No gene is listed for this step.
Step 4: Acetyl-[acyl-carrier protein] + Malonyl-[acyl-carrier protein] => Acetoacetyl-[acp]. Reaction R04355 (PDUR_13570, PDUR_21505), as in step 1 of module M00083.
Alternative to steps 3-4: Acetyl-CoA + Malonyl-[acyl-carrier protein] => Acetoacetyl-[acp]. Acetyl-CoA + Malonyl-[acyl-carrier protein] <=> Acetoacetyl-[acp] + CoA + CO2 (R10707, EC 2.3.1.180). Catalysed by 3-oxoacyl-[acyl-carrier-protein] synthase III: PDUR_13550, PDUR_14025, PDUR_14520, PDUR_15305, PDUR_19730.

## Further reactions
Acyl-[acyl-carrier protein] + Malonyl-[acyl-carrier protein] => 3-Oxoacyl-[acyl-carrier protein]. Acyl-[acyl-carrier protein] + Malonyl-[acyl-carrier protein] <=> 3-Oxoacyl-[acyl-carrier protein] + CO2 + Acyl-carrier protein (R02768, EC 2.3.1.179). Catalysed by 3-oxoacyl-[acyl-carrier-protein] synthase II: PDUR_13570, PDUR_21505.
3-Oxoacyl-[acyl-carrier protein] <=> (3R)-3-Hydroxyacyl-[acyl-carrier protein]. (3R)-3-Hydroxyacyl-[acyl-carrier protein] + NADP+ <=> 3-Oxoacyl-[acyl-carrier protein] + NADPH + H+ (R02767, EC 1.1.1.100). Catalysed by 3-oxoacyl-[acyl-carrier protein] reductase: PDUR_08185, PDUR_08325, PDUR_10340, PDUR_13560, PDUR_14095, PDUR_16215, PDUR_20445, PDUR_22915, PDUR_23775, PDUR_26355, PDUR_27320.
(3R)-3-Hydroxyacyl-[acyl-carrier protein] <=> trans-2,3-Dehydroacyl-[acyl-carrier protein]. (3R)-3-Hydroxyacyl-[acyl-carrier protein] <=> trans-2,3-Dehydroacyl-[acyl-carrier protein] + H2O (R10208, EC 4.2.1.59). Catalysed by 3-hydroxyacyl-[acyl-carrier-protein] dehydratase: PDUR_14275, PDUR_25375.
trans-2,3-Dehydroacyl-[acyl-carrier protein] <=> Acyl-[acyl-carrier protein]. Acyl-[acyl-carrier protein] + NAD+ <=> trans-2,3-Dehydroacyl-[acyl-carrier protein] + NADH + H+ (R01403, EC 1.3.1.9). Catalysed by enoyl-[acyl-carrier protein] reductase I: PDUR_03315.
trans-2,3-Dehydroacyl-[acyl-carrier protein] <=> Acyl-[acyl-carrier protein]. Acyl-[acyl-carrier protein] + NADP+ <=> trans-2,3-Dehydroacyl-[acyl-carrier protein] + NADPH + H+ (R01404, EC 1.3.1.10). Catalysed by enoyl-[acyl-carrier protein] reductase I: PDUR_03315.
Hexadecanoyl-[acp] + Malonyl-[acyl-carrier protein] => 3-Oxostearoyl-[acp]. Hexadecanoyl-[acp] + Malonyl-[acyl-carrier protein] <=> 3-Oxostearoyl-[acp] + Acyl-carrier protein + CO2 (R07762, EC 2.3.1.179). Catalysed by 3-oxoacyl-[acyl-carrier-protein] synthase II: PDUR_13570, PDUR_21505.
3-Oxostearoyl-[acp] <=> (3R)-3-Hydroxyoctadecanoyl-[acyl-carrier protein]. 3-Oxostearoyl-[acp] + NADPH + H+ <=> (3R)-3-Hydroxyoctadecanoyl-[acyl-carrier protein] + NADP+ (R07763, EC 1.1.1.100). Catalysed by 3-oxoacyl-[acyl-carrier protein] reductase: PDUR_08185, PDUR_08325, PDUR_10340, PDUR_13560, PDUR_14095, PDUR_16215, PDUR_20445, PDUR_22915, PDUR_23775, PDUR_26355, PDUR_27320.
(3R)-3-Hydroxyoctadecanoyl-[acyl-carrier protein] <=> (2E)-Octadecenoyl-[acp]. (3R)-3-Hydroxyoctadecanoyl-[acyl-carrier protein] <=> (2E)-Octadecenoyl-[acp] + H2O (R07764, EC 2.3.1.-, 4.2.1.-). Catalysed by 3-hydroxyacyl-[acyl-carrier-protein] dehydratase: PDUR_14275, PDUR_25375.
(2E)-Octadecenoyl-[acp] <=> Octadecanoyl-[acyl-carrier protein]. (2E)-Octadecenoyl-[acp] + NADH + H+ <=> Octadecanoyl-[acyl-carrier protein] + NAD+ (R07765, EC 1.3.1.9). Catalysed by enoyl-[acyl-carrier protein] reductase I: PDUR_03315.

## Other genes on the map
PDUR_13565: acyl carrier protein [K02078]
PDUR_13970: hypothetical protein [K02078]

## Modules complete in this genome
Fatty acid biosynthesis, initiation (M00082)
Fatty acid biosynthesis, elongation (M00083)
